EMBL GEMs Nocardiopsis lucentensis DSM 44048: Anaplerotic Reactions
Organism: Nocardiopsis lucentensis DSM 44048
6 reactions and 6 genes.
The model file names no subsystems; reactions are grouped by the subsystem or pathway that their identifiers have in BiGG, VMH, KEGG or MetaCyc, so a group may be only a fragment of its pathway.

- L-Malate + NAD+ => CO2 + NADH + Pyruvate in the cytosol. Malic enzyme (NAD) (EC 1.1.1.39), encoded by WP_017596749.1.
- L-Malate + NADP+ => CO2 + NADPH + Pyruvate in the cytosol. Malic enzyme (NADP) (EC 1.1.1.40), encoded by WP_017596749.1 or WP_017600322.1.
- H2O + Diphosphate => H+ + 2 Phosphate in the cytosol. Inorganic diphosphatase (EC 3.6.1.1), encoded by WP_017598110.1 or WP_017601732.1.
- H2O + Inorganic triphosphate => H+ + Phosphate + Diphosphate in the cytosol. Inorganic triphosphatase (EC 3.6.1.25), encoded by WP_017598110.1.
- CO2 + H2O + Phosphoenolpyruvate => H+ + Oxaloacetate + Phosphate in the cytosol. Phosphoenolpyruvate carboxylase (EC 4.1.1.31), encoded by WP_017597036.1.
- ATP + Oxaloacetate => ADP + CO2 + Phosphoenolpyruvate in the cytosol. Phosphoenolpyruvate carboxykinase (EC 4.1.1.49), encoded by WP_026128198.1.

Genes: WP_017596749.1, WP_017600322.1, WP_017598110.1, WP_017601732.1, WP_017597036.1, WP_026128198.1